Organism: Triticum turgidum
Source: MapMan bin assignment (PLAZA 5.0)

Genes assigned to this bin (19):
TRITD4Av1G169730, TRITD2Bv1G138000, TRITD1Bv1G153000, TRITD6Bv1G090730, TRITD3Bv1G146750, TRITD2Av1G164520, TRITD3Bv1G225140, TRITD6Bv1G096610, TRITD7Av1G269860, TRITD6Av1G100980, TRITD3Av1G235600, TRITD1Av1G167170, TRITD3Av1G168610, TRITD7Bv1G222210, TRITD3Av1G228270, TRITD4Bv1G037280, TRITD1Bv1G185270, TRITD6Av1G090370, TRITD1Av1G194510

MapMan bin: Solute transport > carrier-mediated transport > DMT superfamily > solute transporter (NIPA)
Identifier: 24.2.1.4
Parent bin: Solute transport > carrier-mediated transport > DMT superfamily
